Reactions with no subsystem in Tessaracoccus lapidicaptus IPBSL 7
Subsystem of EMBL GEMs Tessaracoccus lapidicaptus IPBSL 7, a genome-scale metabolic model of Tessaracoccus lapidicaptus IPBSL 7. It holds 18 reactions and 9 genes.

- Nicotinamide adenine dinucleotide + 1-Propanol ⇌ H+ + Nicotinamide adenine dinucleotide - reduced + Propanal in the cytosol. Alcohol dehydrogenase (propanol) (EC 1.1.1.202), encoded by WP_068751536.1.
- Nicotinamide adenine dinucleotide phosphate + Butanol → Butanal + H+ + Nicotinamide adenine dinucleotide phosphate - reduced in the cytosol. Alcohol dehydrogenase (butanol) NADP depnedent (EC 1.1.1, 1.1.1.-, 1.1.1.1), encoded by WP_078920509.1.
- 4-Carboxymuconolactone → CO2 + H+ + 5-Oxo-4,5-dihydrofuran-2-acetate in the cytosol. 4 carboxymuconolactone decarboxylase (EC 4.1.1.44), no gene assigned.
- Reduced FMN + Nicotinamide adenine dinucleotide phosphate → FMN + H+ + Nicotinamide adenine dinucleotide phosphate - reduced in the cytosol. NAD(P)H-flavin oxidoreductase (EC 1.5.1.39), no gene assigned.
- Oxidized glutathione + 2 H2O ⇌ 2 Reduced glutathione + Hydrogen peroxide in the extracellular space. Glutathione peroxidase, encoded by WP_068749916.1.
- (S)-2-Acetolactate + H+ + Nicotinamide adenine dinucleotide phosphate - reduced → (R)-2,3-Dihydroxy-3-methylbutanoate + Nicotinamide adenine dinucleotide phosphate in the cytosol. Acetohydroxy acid isomeroreductase (EC 1.1.1.86), encoded by WP_068750254.1.
- 3-Oxohexanoyl-CoA + Coenzyme A → Acetyl-CoA + Butanoyl-CoA in the cytosol. 3-ketoacyl-CoA thiolase (EC 2.3.1.9), encoded by WP_068752709.1.
- 3-Oxooctanoyl-CoA + Coenzyme A → Acetyl-CoA + Hexanoyl-CoA (n-C6:0CoA) in the cytosol. 3-ketoacyl-CoA thiolase (EC 2.3.1.9), encoded by WP_068752709.1.
- 3-Oxodecanoyl-CoA + Coenzyme A → Acetyl-CoA + Octanoyl-CoA (n-C8:0CoA) in the cytosol. 3-ketoacyl-CoA thiolase (EC 2.3.1.9), encoded by WP_068752709.1.
- 3-Oxododecanoyl-CoA + Coenzyme A → Acetyl-CoA + Decanoyl-CoA (n-C10:0CoA) in the cytosol. 3-ketoacyl-CoA thiolase (EC 2.3.1.9), encoded by WP_068752709.1.
- 3-Oxotetradecanoyl-CoA + Coenzyme A → Acetyl-CoA + Dodecanoyl-CoA (n-C12:0CoA) in the cytosol. 3-ketoacyl-CoA thiolase (EC 2.3.1.9), encoded by WP_068752709.1.
- 3-Oxohexadecanoyl-CoA + Coenzyme A → Acetyl-CoA + Tetradecanoyl-CoA (n-C14:0CoA) in the cytosol. 3-ketoacyl-CoA thiolase (EC 2.3.1.9), encoded by WP_068752709.1.
- CTP + 3-Deoxy-D-manno-2-octulosonate → CMP-3-deoxy-D-manno-octulosonate + Diphosphate in the cytosol. KDOCT (EC 2.7.7.38), no gene assigned.
- Nicotinate D-ribonucleotide + Diphosphate ⇌ H+ + Nicotinate + 5-Phospho-alpha-D-ribose 1-diphosphate in the cytosol. Nicotinate phosphoribosyltransferase, encoded by WP_068750890.1.
- 3-Phospho-D-glyceroyl phosphate + ADP ⇌ 3-Phospho-D-glycerate + ATP in the cytosol. Phosphoglycerate kinase, encoded by WP_068752507.1.
- 3-Phospho-D-glycerate ⇌ D-Glycerate 2-phosphate in the cytosol. Phosphoglycerate mutase (EC 5.4.2.12), encoded by WP_083196600.1.
- D-Glucose 6-phosphate + H2O → D-Glucose + Phosphate in the cytosol. PPGKr (EC 3.1.3.9), encoded by WP_078920036.1.
- 0.000215957 10-Formyltetrahydrofolate + 0.497466 L-Alanine + 0.000215957 S-Adenosyl-L-methionine + 0.286451 L-Arginine + 0.233442 L-Asparagine + 0.233442 L-Aspartate + 52.4155 ATP + 0.00504062 Calcium + 0.00504062 Chloride + 0.000557809 Coenzyme A + 9.68419e-05 Co2+ + 0.129292 CTP + 0.000686609 Cu2+ + 0.0886878 L-Cysteine + 0.0253397 DATP + 0.0261638 DCTP + 0.0261638 DGTP + 0.0253397 DTTP + 0.000215957 Flavin adenine dinucleotide oxidized + 0.00650293 Fe2+ + 0.00756142 Fe3+ + 0.254849 L-Glutamine + 0.254849 L-Glutamate + 0.59329 Glycine + 0.208303 GTP + 47.0666 H2O + 0.0917461 L-Histidine + 0.281354 L-Isoleucine + 0.189029 Potassium + 0.436303 L-Leucine + 0.332324 L-Lysine + 0.148832 L-Methionine + 0.00840103 Magnesium + 0.000215957 5,10-Methylenetetrahydrofolate + 0.000669178 Mn2+ + 9.68419e-05 Menaquinol 8 + 0.00177318 Nicotinamide adenine dinucleotide + 0.000432883 Nicotinamide adenine dinucleotide phosphate + 0.179414 L-Phenylalanine + 0.214074 L-Proline + 0.000215957 Pyridoxal 5'-phosphate + 0.000215957 Riboflavin + 0.208977 L-Serine + 0.004201 Sulfate + 0.000215957 5,6,7,8-Tetrahydrofolate + 0.000215957 Thiamine diphosphate + 0.245675 L-Threonine + 0.0550478 L-Tryptophan + 0.133541 L-Tyrosine + 0.0968419 Undecaprenyl-diphospho-N-acetylmuramoyl-(N-acetylglucosamine)-L-ala-D-glu-meso-2,6-diaminopimeloyl-D-ala-D-ala + 0.139553 UTP + 0.409798 L-Valine + 0.000330231 Zinc → 52.2462 ADP + 52.2462 H+ + 52.242 Phosphate + 0.749462 Diphosphate in the cytosol. Biomass reaction, no gene assigned.

Genes: WP_068751536.1, WP_078920509.1, WP_068749916.1, WP_068750254.1, WP_068752709.1, WP_068750890.1, WP_068752507.1, WP_083196600.1, WP_078920036.1